MapMan bin: Cell cycle organisation > cytokinesis > preprophase microtubule organization > TON1-TRM-PP2A (TTP) preprophase band formation complex > catalytic component PP2A-phosphatase
Species: Lotus japonicus
Database: MapMan bin assignment (PLAZA 5.0)
Identifier: 13.4.1.2.3
Parent bin: Cell cycle organisation > cytokinesis > preprophase microtubule organization > TON1-TRM-PP2A (TTP) preprophase band formation complex

Genes assigned to this bin (4):
- Lj1g0006492
- Lj2g0013071
- Lj4g0007701
- Lj4g0015535
